Amino acid biosynthesis

Organism: Eragrostis tef
Source: Plant Reactome R-ETE-5655122; GO: amino acid biosynthetic process (GO:0008652)

Inferred computationally, by protein orthology, from the curated rice pathway; names of forms and residue numbers follow that pathway's proteins.

Parent pathway: Amino acid metabolism
Sub-pathways:
- Alanine biosynthesis III
- Beta-alanine biosynthesis I
- Beta-alanine biosynthesis II
- Beta-alanine biosynthesis III
- Beta-alanine betaine biosynthesis
- Arginine biosynthesis
- Arginine biosynthesis II (acetyl cycle)
- Arginine degradation
- Asparagine biosynthesis
- Asparagine biosynthesis III
- Aspartate biosynthesis I
- Canavanine biosynthesis
- Citrulline biosynthesis
- Cysteine biosynthesis I
- Glutamate biosynthesis I
- Glutamate biosynthesis IV
- Glutamate biosynthesis V
- Glutamine biosynthesis I
- Glycine biosynthesis I
- Histidine biosynthesis I
- Homocysteine biosynthesis
- Homoserine biosynthesis
- Isoleucine biosynthesis from threonine
- Leucine biosynthesis
- Lysine biosynthesis I
- Lysine biosynthesis II
- Lysine biosynthesis VI
- Methionine biosynthesis II
- Ornithine biosynthesis
- Phenylalanine biosynthesis I
- Tryptophan biosynthesis
- Proline biosynthesis I
- Proline biosynthesis V (from arginine)
- Threonine biosynthesis from homoserine
- Valine biosynthesis
- Chorismate biosynthesis
- Glycine betaine biosynthesis III

Participating genes (sub-pathways included) (295): Et_10A_000515, Et_10A_000519, Et_10A_000772, Et_10A_000776, Et_10A_001222, Et_10A_001266, Et_10A_001391, Et_10A_001582, Et_10A_002074, Et_10B_002933, Et_10B_003290, Et_10B_003365, Et_10B_003401, Et_10B_003499, Et_10B_003672, Et_10B_003986, Et_10B_004065, Et_1A_005137, Et_1A_005829, Et_1A_005839, Et_1A_005878, Et_1A_006704, Et_1A_006782, Et_1A_006785, Et_1A_007002, Et_1A_007297, Et_1A_007452, Et_1A_007574, Et_1A_007723, Et_1A_007800, Et_1A_007905, Et_1A_007935, Et_1A_008080, Et_1A_008217, Et_1A_008226, Et_1A_008239, Et_1A_008303, Et_1A_008314, Et_1A_008428, Et_1A_008638, Et_1A_008667, Et_1A_008681, Et_1A_008698, Et_1A_009221, Et_1A_009537, Et_1B_010713, Et_1B_010721, Et_1B_010780, Et_1B_011558, Et_1B_011628, Et_1B_011640, Et_1B_012100, Et_1B_012216, Et_1B_012268, Et_1B_012518, Et_1B_012543, Et_1B_012590, Et_1B_012700, Et_1B_012733, Et_1B_012886, Et_1B_013025, Et_1B_013033, Et_1B_013048, Et_1B_013064, Et_1B_013118, Et_1B_013124, Et_1B_013449, Et_1B_013478, Et_1B_013511, Et_1B_013616, Et_1B_013673, Et_1B_013957, Et_1B_014071, Et_1B_014357, Et_1B_014361, Et_2A_014996, Et_2A_015341, Et_2A_015436, Et_2A_015886, Et_2A_016034, Et_2A_016217, Et_2A_016608, Et_2A_016626, Et_2A_016947, Et_2A_017137, Et_2A_017206, Et_2A_017352, Et_2A_017876, Et_2A_018187, Et_2B_018986, Et_2B_019620, Et_2B_020016, Et_2B_020151, Et_2B_020307, Et_2B_020650, Et_2B_020658, Et_2B_020982, Et_2B_021047, Et_2B_021127, Et_2B_021339, Et_2B_021356, Et_2B_021894, Et_2B_022146, Et_2B_022230, Et_3A_023834, Et_3A_023972, Et_3A_024536, Et_3A_024677, Et_3A_024724, Et_3A_024765, Et_3A_025041, Et_3A_025064, Et_3A_025150, Et_3A_025232, Et_3A_025583, Et_3A_025791, Et_3A_025867, Et_3A_026044, Et_3A_026371, Et_3A_026802, Et_3A_026865, Et_3A_026877, Et_3A_027310, Et_3B_028263, Et_3B_028888, Et_3B_028922, Et_3B_029055, Et_3B_029111, Et_3B_029415, Et_3B_029438, Et_3B_029446, Et_3B_029527, Et_3B_029611, Et_3B_029884, Et_3B_030160, Et_3B_030169, Et_3B_030233, Et_3B_030423, Et_3B_030720, Et_3B_031254, Et_3B_031266, Et_3B_031646, Et_4A_032625, Et_4A_032766, Et_4A_032984, Et_4A_033015, Et_4A_033070, Et_4A_033175, Et_4A_033275, Et_4A_033342, Et_4A_033580, Et_4A_033625, Et_4A_033638, Et_4A_033739, Et_4A_033742, Et_4A_033863, Et_4A_033974, Et_4A_033980, Et_4A_034101, Et_4A_034238, Et_4A_034369, Et_4A_034712, Et_4A_034724, Et_4A_034815, Et_4A_034840, Et_4A_034864, Et_4A_034905, Et_4A_034978, Et_4A_035013, Et_4A_035064, Et_4A_035091, Et_4A_035731, Et_4A_035733, Et_4B_036726, Et_4B_036981, Et_4B_037161, Et_4B_037182, Et_4B_037238, Et_4B_037353, Et_4B_037445, Et_4B_037454, Et_4B_037519, Et_4B_037769, Et_4B_037790, Et_4B_037879, Et_4B_037885, Et_4B_038021, Et_4B_038134, Et_4B_038135, Et_4B_038384, Et_4B_038502, Et_4B_038863, Et_4B_038882, Et_4B_038911, Et_4B_038981, Et_4B_039025, Et_4B_039063, Et_4B_039129, Et_4B_039167, Et_4B_039856, Et_4B_039861, Et_4B_040060, Et_4B_040072, Et_5A_040571, Et_5A_040713, Et_5A_040984, Et_5A_041305, Et_5A_041718, Et_5A_041877, Et_5A_041916, Et_5A_041924, Et_5A_042133, Et_5A_042145, Et_5A_042655, Et_5B_043383, Et_5B_043411, Et_5B_043674, Et_5B_044014, Et_5B_044200, Et_5B_044337, Et_5B_044551, Et_5B_044582, Et_5B_044795, Et_6A_046244, Et_6A_046655, Et_6A_046924, Et_6A_046948, Et_6A_047441, Et_6A_047678, Et_6B_048495, Et_6B_048508, Et_6B_048966, Et_6B_049586, Et_7A_050813, Et_7A_051228, Et_7A_051230, Et_7A_051357, Et_7A_051868, Et_7A_051944, Et_7A_052033, Et_7A_052057, Et_7A_052338, Et_7A_052689, Et_7A_052839, Et_7B_053968, Et_7B_053970, Et_7B_054090, Et_7B_054195, Et_7B_054451, Et_7B_054584, Et_7B_054675, Et_7B_054700, Et_7B_054984, Et_7B_055379, Et_7B_055453, Et_8A_056560, Et_8A_056735, Et_8A_057043, Et_8A_057197, Et_8A_057440, Et_8A_057576, Et_8A_057684, Et_8A_057725, Et_8A_057804, Et_8A_058169, Et_8B_058933, Et_8B_059094, Et_8B_059402, Et_8B_059555, Et_8B_059816, Et_8B_059927, Et_8B_060077, Et_8B_060098, Et_8B_060164, Et_8B_060520, Et_9A_061226, Et_9A_061239, Et_9A_061492, Et_9A_061763, Et_9A_061969, Et_9A_062184, Et_9A_062315, Et_9A_062407, Et_9A_062482, Et_9A_063293, Et_9B_063914, Et_9B_064053, Et_9B_064542, Et_9B_064611, Et_9B_064721, Et_9B_064870, Et_9B_064984, Et_9B_065012, Et_9B_065046, Et_9B_065891